Gut microbiome atlas model msp_1993: Tryptophan metabolism
Organism: unclassified Clostridiales 5 (metagenomic species pangenome msp_1993)
6 reactions.
The model file names no subsystems; reactions are grouped by the subsystem or pathway that their identifiers have in BiGG, VMH, KEGG or MetaCyc, so a group may be only a fragment of its pathway.

reaction | equation | compartment | EC | gene rule | PMID
rxn00479: L-Tryptophan:oxygen 2-oxidoreductase(decarboxylating) | O2 + L-Tryptophan -> H2O + CO2 + Indole-3-acetamide | cytosol | 1.13.12.3 | - | -
rxn02222: Indole-3-acetamide amidohydrolase | H2O + Indole-3-acetamide -> NH3 + Indoleacetate | cytosol | 3.5.1.4 | - | -
rxn02219: 3-Indoleacetonitrile aminohydrolase | 2 H2O + 3-Indoleacetonitrile <-> NH3 + Indoleacetate | cytosol | 3.5.5.1 | - | -
rxn00729: N-Formylanthranilate amidohydrolase | H2O + Formylanthranilate <-> Formate + H+ + Anthranilate | cytosol | 3.5.1.9 | - | -
rxn01437: N-Formyl-L-kynurenine amidohydrolase | H2O + N-Formylkynurenine <-> Formate + H+ + L-Kynurenine | cytosol | 3.5.1.9 | - | -
rxn03362: Aryl-formylamine amidohydrolase | H2O + 5-Hydroxy-N-formylkynurenine <-> Formate + H+ + 5-Hydroxykynurenine | cytosol | 3.5.1.9 | - | -